7,8-dihydroneopterin triphosphate biosynthesis in Leptospira ognonensis

Class: Cofactor biosynthesis. Proteins placed by automatic annotation (unreviewed entries).

Sub-pathway: 7,8-dihydroneopterin triphosphate from GTP
Step 1 of 1: GTP cyclohydrolase I (EC 3.5.4.16). Genes: folE (EHQ58_01420, A0A4R9KAR9)
  GTP + H2O = 7,8-dihydroneopterin 3'-triphosphate + formate + H(+) [RHEA:17473]
